Propanoate metabolism - Tenacibaculum tangerinum
KEGG pathway ttg00640
Organism: Tenacibaculum tangerinum (Prokaryotes > Bacteria > Bacteroidota > Tenacibaculum)
Projected from a reference pathway through KEGG orthologs, so not all of it need apply to this organism.
Only part of this genome's gene assignments is listed here.
Class: Metabolism > Carbohydrate metabolism

Propanoyl-CoA metabolism, propanoyl-CoA => succinyl-CoA (module M00741, partly present)
1. Propanoyl-CoA => (S)-Methylmalonyl-CoA. ATP + Propanoyl-CoA + HCO3- <=> ADP + Orthophosphate + (S)-Methylmalonyl-CoA (R01859, EC 6.4.1.3). Catalysed by propionyl-CoA carboxylase beta subunit: P8625_13590.
2. (S)-Methylmalonyl-CoA <=> (R)-Methylmalonyl-CoA. (R)-Methylmalonyl-CoA <=> (S)-Methylmalonyl-CoA (R02765, EC 5.1.99.1). Catalysed by methylmalonyl-CoA/ethylmalonyl-CoA epimerase: mce (P8625_09435).
3. (R)-Methylmalonyl-CoA <=> Succinyl-CoA (R00833, EC 5.4.99.2). Catalysed by methylmalonyl-CoA mutase: scpA (P8625_07325), P8625_07335.

Further reactions
  (Z)-But-2-ene-1,2,3-tricarboxylate <=> (2S,3R)-3-Hydroxybutane-1,2,3-tricarboxylate. (2S,3R)-3-Hydroxybutane-1,2,3-tricarboxylate <=> (Z)-But-2-ene-1,2,3-tricarboxylate + H2O (R04425, EC 4.2.1.99). Catalysed by aconitate hydratase A / 2-methylisocitrate dehydratase: P8625_02130.
  (2S,3R)-3-Hydroxybutane-1,2,3-tricarboxylate <=> Succinate. (2S,3R)-3-Hydroxybutane-1,2,3-tricarboxylate <=> Pyruvate + Succinate (R00409, EC 4.1.3.30). Catalysed by isocitrate/methylisocitrate lyase: P8625_04515.
  Propanoyl-CoA <=> Propionyladenylate. Propionyladenylate + CoA <=> AMP + Propanoyl-CoA (R00926, EC 6.2.1.1). Catalysed by acetyl-CoA synthetase: acs (P8625_00895).
  Propionyladenylate <=> Propanoate. ATP + Propanoate <=> Diphosphate + Propionyladenylate (R01354, EC 6.2.1.1). Catalysed by acetyl-CoA synthetase: acs.
  Propanoyl phosphate <=> Propanoyl-CoA. Propanoyl-CoA + Orthophosphate <=> Propanoyl phosphate + CoA (R00921, EC 2.3.1.8). Catalysed by phosphate acetyltransferase: pta (P8625_07640).
  Enzyme N6-(dihydrolipoyl)lysine => Enzyme N6-(lipoyl)lysine. Enzyme N6-(dihydrolipoyl)lysine + NAD+ <=> Enzyme N6-(lipoyl)lysine + NADH + H+ (R07618, EC 1.8.1.4). Catalysed by dihydrolipoyl dehydrogenase: lpdA (P8625_04130), lpdA (P8625_14380).
  Propanoate <=> Propanoyl phosphate. ATP + Propanoate <=> ADP + Propanoyl phosphate (R01353, EC 2.7.2.1). Catalysed by acetate kinase: P8625_07635.
  Acetyl-CoA => Malonyl-CoA. ATP + Acetyl-CoA + HCO3- <=> ADP + Orthophosphate + Malonyl-CoA (R00742, EC 6.4.1.2). Catalysed by acetyl-CoA carboxylase, biotin carboxylase subunit: accC (P8625_09550); acetyl-CoA carboxylase carboxyl transferase subunit alpha: P8625_01620; acetyl-CoA carboxylase biotin carboxyl carrier protein: accB (P8625_09555).
  Succinate <=> Succinyl-CoA. ATP + Succinate + CoA <=> ADP + Orthophosphate + Succinyl-CoA (R00405, EC 6.2.1.5). Catalysed by succinyl-CoA synthetase alpha subunit: sucD (P8625_02640); succinyl-CoA synthetase beta subunit: sucC (P8625_00105).
  Glycerone phosphate => Methylglyoxal. Glycerone phosphate <=> Methylglyoxal + Orthophosphate (R01016, EC 4.2.3.3). Catalysed by methylglyoxal synthase: P8625_01775.
